NAD biosynthesis in Marnyiella aurantia CX-624

Genome GCF_014041915.1 (Bacteroidota); 7 of 9 orthologous groups present.

- NadB, Aspartate oxidase (COG0029; EC 1.4.3.16): H1R16_RS08625 (WP_181886981.1, 532 aa)
  L-aspartate + O2 = iminosuccinate + H2O2
- NadA, Quinolinate synthase (COG0379; EC 2.5.1.72): H1R16_RS04715 (WP_181887656.1, 339 aa)
  iminosuccinate + dihydroxyacetone phosphate = quinolinate + phosphate + 2 H2O + H(+)
- NadC, Nicotinate-nucleotide pyrophosphorylase (COG0157; EC 2.4.2.19): H1R16_RS08620 (WP_181886982.1, 287 aa)
  nicotinate beta-D-ribonucleotide + CO2 + diphosphate = quinolinate + 5-phospho-alpha-D-ribose 1-diphosphate + 2 H(+)
- PncB, Nicotinate phosphoribosyltransferase (COG1488; EC 6.3.4.21): H1R16_RS08935 (WP_181886925.1, 392 aa)
  5-phospho-alpha-D-ribose 1-diphosphate + nicotinate + ATP + H2O = nicotinate beta-D-ribonucleotide + ADP + phosphate + diphosphate
- NadD, Nicotinate mononucleotide adenylyltransferase (COG1057; EC 2.7.7.18): H1R16_RS09180 (WP_181886886.1, 194 aa)
  nicotinate beta-D-ribonucleotide + ATP + H(+) = deamido-NAD(+) + diphosphate
- NadE, NAD+ synthase (COG0171; EC 6.3.1.5): H1R16_RS00280 (WP_181886224.1, 263 aa)
  deamido-NAD(+) + NH4(+) + ATP = AMP + diphosphate + NAD(+) + H(+)
- PncC, Nicotinamide mononucleotide deamidase (COG1546; EC 3.5.1.42): H1R16_RS03840 (WP_181887494.1, 166 aa), H1R16_RS11645 (WP_181886377.1, 416 aa)
  beta-nicotinamide D-ribonucleotide + H2O = nicotinate beta-D-ribonucleotide + NH4(+)
Not found in this genome: NadR (COG1056), NadR3 (COG3172)
